Organism: Brassica napus
Source: MapMan bin assignment (PLAZA 5.0)

Subunit U2AF1/U2AF35 (9):
A03p31590, A07p11680, A08p26140, A09p20010, C02p43180, C03p74410, C05p27010, C07p17640, C09p25390

Large subunit U2AF2/U2AF65 (15):
A01p02210, A01p29650, A01p34180, A03p33380, A08p22350, A09p11960, A09p17070, A09p17080, A09p17110, C01p02410, C01p37460, C03p79960, C09p14080, C09p21120, C09p21260

MapMan bin: RNA processing > pre-mRNA splicing > U2-type-intron-specific major spliceosome > U2 small nuclear ribonucleoprotein particle (snRNP) > U2AF pre-RNA splicing auxiliary factor heterodimer
Identifier: 16.2.1.2.11
Parent bin: RNA processing > pre-mRNA splicing > U2-type-intron-specific major spliceosome > U2 small nuclear ribonucleoprotein particle (snRNP)
Child terms with annotated genes: RNA processing > pre-mRNA splicing > U2-type-intron-specific major spliceosome > U2 small nuclear ribonucleoprotein particle (snRNP) > U2AF pre-RNA splicing auxiliary factor heterodimer > small subunit U2AF1/U2AF35 (9); RNA processing > pre-mRNA splicing > U2-type-intron-specific major spliceosome > U2 small nuclear ribonucleoprotein particle (snRNP) > U2AF pre-RNA splicing auxiliary factor heterodimer > large subunit U2AF2/U2AF65 (15)
